D-glycero-D-manno-heptose 7-phosphate biosynthesis in Photobacterium swingsii

Class: Carbohydrate biosynthesis. Proteins placed by automatic annotation (unreviewed entries).

Sub-pathway: D-glycero-alpha-D-manno-heptose 7-phosphate and D-glycero-beta-D-manno-heptose 7-phosphate from sedoheptulose 7-phosphate
Step 1 of 1: D-sedoheptulose-7-phosphate isomerase (EC 5.3.1.28). Genes: gmhA (C9I94_00080, A0A0J8V5M8), gmhA (C9I94_19480, A0A0J8VAA0), gmhA (C9I94_23395, A0A0J8XUV2)
  2 D-sedoheptulose 7-phosphate = D-glycero-alpha-D-manno-heptose 7-phosphate + D-glycero-beta-D-manno-heptose 7-phosphate [RHEA:27489]
